# Secondary metabolism > terpenoids > carotenoid biosynthesis > apocarotenoids

Organism: Chenopodium quinoa
Source: MapMan bin assignment (MapMan store resource 546)

Secondary metabolism > terpenoids > carotenoid biosynthesis > apocarotenoids > class-CCD1 carotenoid cleavage dioxygenase (4):
- aur62044218-ra
- aur62025811-ra
- aur62009389-ra
- aur62023071-ra

Secondary metabolism > terpenoids > carotenoid biosynthesis > apocarotenoids > class-CCD4 carotenoid cleavage dioxygenase (1):
- aur62018623-ra

Identifier: 9.1.6.3
Parent bin: Secondary metabolism > terpenoids > carotenoid biosynthesis
Child terms with annotated genes: Secondary metabolism > terpenoids > carotenoid biosynthesis > apocarotenoids > class-CCD1 carotenoid cleavage dioxygenase (4); Secondary metabolism > terpenoids > carotenoid biosynthesis > apocarotenoids > class-CCD4 carotenoid cleavage dioxygenase (1)
